Starch and sucrose metabolism - Paucibacter sp. KCTC 42545
KEGG pathway pkt00500
Organism: Paucibacter sp. KCTC 42545 (Prokaryotes > Bacteria > Betaproteobacteria > Roseateles)
Genes are placed on KEGG's reference pathway by orthology. The organism may not use every step.
Only part of this genome's gene assignments is listed here.
Class: Metabolism > Carbohydrate metabolism

Reactions
- Amylose <=> Starch (R02110, EC 2.4.1.18). Catalysed by 1,4-alpha-glucan branching enzyme: AT984_10330.
- D-Glucose 1-phosphate => UDP-glucose. UTP + D-Glucose 1-phosphate <=> Diphosphate + UDP-glucose (R00289, EC 2.7.7.9). Catalysed by UTP--glucose-1-phosphate uridylyltransferase: AT984_09580.
- Starch => D-Glucose 1-phosphate. Starch + Orthophosphate <=> Amylose + D-Glucose 1-phosphate (R02111, EC 2.4.1.1). Catalysed by glycogen phosphorylase: AT984_10335; 4-alpha-glucanotransferase: AT984_10315; pullulanase: AT984_10300.
- D-Glucose 1-phosphate => CDP-glucose. CTP + D-Glucose 1-phosphate <=> Diphosphate + CDP-glucose (R00956, EC 2.7.7.33). Catalysed by glucose-1-phosphate cytidylyltransferase: AT984_02220.
- D-Glucose => D-Glucose 6-phosphate. ATP + D-Glucose <=> ADP + D-Glucose 6-phosphate (R00299, EC 2.7.1.2). Catalysed by glucokinase: AT984_06425, AT984_10375, AT984_10380.
- D-Glucose 6-phosphate <=> D-Fructose 6-phosphate (R00771, EC 5.3.1.9). Catalysed by glucose-6-phosphate isomerase: AT984_14825.
- Cellobiose => D-Glucose. Cellobiose + H2O <=> 2 D-Glucose (R00306, EC 3.2.1.21). Catalysed by beta-glucosidase: AT984_06440; beta-glucosidase: AT984_06380.
- Cellodextrin => Cellobiose + D-Glucose. Cellodextrin + (n-2) H2O <=> (n-2) D-Glucose + Cellobiose (R02887, EC 3.2.1.21). Catalysed by beta-glucosidase: AT984_06440; beta-glucosidase: AT984_06380.
- Starch <=> Dextrin + Maltose (R02112, EC 3.2.1.1). Catalysed by alpha-amylase: AT984_10305.
- Maltose => D-Glucose + Amylose. Amylose + n D-Glucose <=> n Maltose (R05196, EC 2.4.1.25). Catalysed by 4-alpha-glucanotransferase: AT984_10315.
- Maltodextrin => Maltose. Maltodextrin + H2O <=> Maltose (R11262, EC 3.2.1.1). Catalysed by alpha-amylase: AT984_10305.
- D-Fructose => D-Fructose 6-phosphate. ATP + D-Fructose <=> ADP + D-Fructose 6-phosphate (R00760, EC 2.7.1.4). Catalysed by fructokinase: AT984_00610.
- beta-D-Glucoside => D-Glucose. beta-D-Glucoside + H2O <=> D-Glucose + ROH (R03527, EC 3.2.1.21). Catalysed by beta-glucosidase: AT984_06440; beta-glucosidase: AT984_06380.
